# Terpenoid backbone biosynthesis - Glutamicibacter ectropisis
KEGG pathway gey00900
Organism: Glutamicibacter ectropisis (Prokaryotes > Bacteria > Actinomycetota > Glutamicibacter)
Projected from a reference pathway through KEGG orthologs, so not all of it need apply to this organism.
Only part of this genome's gene assignments is listed here.
Class: Metabolism > Metabolism of terpenoids and polyketides

C5 isoprenoid biosynthesis, non-mevalonate pathway (module M00096, complete in this genome):
1. D-Glyceraldehyde 3-phosphate + Pyruvate <=> 1-Deoxy-D-xylulose 5-phosphate. Pyruvate + D-Glyceraldehyde 3-phosphate <=> 1-Deoxy-D-xylulose 5-phosphate + CO2 (R05636, EC 2.2.1.7). Catalysed by 1-deoxy-D-xylulose-5-phosphate synthase: dxs (QMQ05_09860).
2. 1-Deoxy-D-xylulose 5-phosphate => 2-C-Methyl-D-erythritol 4-phosphate. 2-C-Methyl-D-erythritol 4-phosphate + NADP+ <=> 1-Deoxy-D-xylulose 5-phosphate + NADPH + H+ (R05688, EC 1.1.1.267). Catalysed by 1-deoxy-D-xylulose-5-phosphate reductoisomerase: dxr (QMQ05_04590).
3. 2-C-Methyl-D-erythritol 4-phosphate => 4-(Cytidine 5'-diphospho)-2-C-methyl-D-erythritol. 2-C-Methyl-D-erythritol 4-phosphate + CTP <=> 4-(Cytidine 5'-diphospho)-2-C-methyl-D-erythritol + Diphosphate (R05633, EC 2.7.7.60). Catalysed by 2-C-methyl-D-erythritol 4-phosphate cytidylyltransferase / 2-C-methyl-D-erythritol 2,4-cyclodiphosphate synthase: ispD (QMQ05_02650).
4. 4-(Cytidine 5'-diphospho)-2-C-methyl-D-erythritol => 2-Phospho-4-(cytidine 5'-diphospho)-2-C-methyl-D-erythritol. Reaction R05634.
5. 2-Phospho-4-(cytidine 5'-diphospho)-2-C-methyl-D-erythritol => 2-C-Methyl-D-erythritol 2,4-cyclodiphosphate. 2-Phospho-4-(cytidine 5'-diphospho)-2-C-methyl-D-erythritol <=> 2-C-Methyl-D-erythritol 2,4-cyclodiphosphate + CMP (R05637, EC 4.6.1.12). Catalysed by 2-C-methyl-D-erythritol 4-phosphate cytidylyltransferase / 2-C-methyl-D-erythritol 2,4-cyclodiphosphate synthase: ispD.
6. 2-C-Methyl-D-erythritol 2,4-cyclodiphosphate => 1-Hydroxy-2-methyl-2-butenyl 4-diphosphate. 2-C-Methyl-D-erythritol 2,4-cyclodiphosphate + 2 Reduced ferredoxin <=> 1-Hydroxy-2-methyl-2-butenyl 4-diphosphate + H2O + 2 Oxidized ferredoxin (R08689, EC 1.17.7.1). Catalysed by (E)-4-hydroxy-3-methylbut-2-enyl-diphosphate synthase: ispG (QMQ05_04615). Alternatively: 1-Hydroxy-2-methyl-2-butenyl 4-diphosphate + H2O + Oxidized flavodoxin <=> 2-C-Methyl-D-erythritol 2,4-cyclodiphosphate + Reduced flavodoxin (R10859, EC 1.17.7.3). Catalysed by (E)-4-hydroxy-3-methylbut-2-enyl-diphosphate synthase: ispG.
7. 1-Hydroxy-2-methyl-2-butenyl 4-diphosphate => Isopentenyl diphosphate. Reaction R05884.
8. Isopentenyl diphosphate <=> Dimethylallyl diphosphate (R01123, EC 5.3.3.2). Catalysed by isopentenyl-diphosphate Delta-isomerase: idi (QMQ05_06745).

Further reactions:
* Acetyl-CoA <=> Acetoacetyl-CoA. 2 Acetyl-CoA <=> CoA + Acetoacetyl-CoA (R00238, EC 2.3.1.9). Catalysed by acetyl-CoA C-acetyltransferase: QMQ05_07900, QMQ05_09270.

Modules complete in this genome:
* C5 isoprenoid biosynthesis, non-mevalonate pathway (M00096)
